Reactions with no subsystem in Peptidiphaga gingivicola
Subsystem of 1823756.4 (emmamglass/ProbioticsAndWomensHealth), a genome-scale metabolic model of Peptidiphaga gingivicola. It holds 75 reactions and 82 genes.
Identifiers like tjr:TherJR_1765 are KEGG genes, often of other species, which seem to stand in for this genome's matching genes.

1. Pled, EC 2.7.7.65
   2 GTP <-> cdiGMP + 2 PPi + 2 H+  (cytosol)
   Genes: tjr:TherJR_1765 or bsed:DN745_08300 or alp:LPB137_03155 or pcay:FRD00_14370 or din:Selin_2550 or paco:AACT_2886 or wsu:WS0344 or scl:sce1764 or mbu:Mbur_1899 or nwi:Nwi_1432 or ank:AnaeK_3557

2. Glucose 6-Phosphate Dehydrogenase (G6P-A), EC 1.1.1.49
   NADP + 6-O-phosphonato-alpha-D-glucopyranose <-> NADPH + H+ + 6-phospho-D-glucono-1-5-lactone  (cytosol)
   Genes: asg:FB03_02060

3. deoxycholoyl-CoA hydrolase, EC 3.1.2.26
   Deoxycholoyl-CoA + H2O -> Deoxycholate + CoA + H+  (cytosol)
   Genes: ag:ACF20987

4. Monocarboxylic acid amide amidohydrolase, EC 3.5.1.4
   Monocarboxylic acid amide + H2O <-> NH3 + Carboxylic acid  (cytosol)
   Genes: vei:Veis_0353 or lagg:B0E33_10030 or acq:AM609_11145

5. N-Acetylmuramoyl-Ala amidohydrolase, EC 3.5.1.28
   N-Acetylmuramoyl-Ala + H2O <-> N-Acetyl-D-muramoate + L-Alanine  (cytosol)
   Genes: dpm:FNV33_04275 or tpz:Tph_c18470 or pmw:B2K_16365 or cth:Cthe_0605

6. Protein biosynthesis
   0.5 L-Alanine + 0.25 L-Arginine + 0.5 L-Asparagine + 0.5 L-Aspartate + 0.05 L-Cysteine + 0.25 L-Glutamine + 0.5 L-Glutamate + 0.5 Glycine + 0.05 L-Histidine + 0.5 L-Isoleucine + 0.5 L-Leucine + 0.5 L-Lysine + 0.25 L-Methionine + 0.5 L-Phenylalanine + 0.25 L-Proline + 0.5 L-Serine + 0.5 L-Threonine + 0.05 L-Tryptophan + 0.25 L-Tyrosine + 0.5 L-Valine + H2O + 20 ATP -> Protein biosynthesis + 20 ADP + 20 Phosphate  (cytosol)

7. Biomass Reaction
   0.4 Protein biosynthesis + 0.15 RNA transcription + 0.05 DNA replication + 0.05 Lipid + 0.2 Cofactor Pool + 20 H2O + 20 ATP -> Biomass + 20 ADP + 20 Phosphate  (cytosol)

8. Alpha-Amylase, Amy3, Putative / 1,4-Alpha-D-Glucan Glucanohydrolase, Putative, EC 3.2.1.1
   Starch <-> Dextrin  (cytosol)
   Genes: cus:CulFRC11_0095 or aos:AXE84_01530

9. (S)-2-Aceto-2-hydroxybutanoate pyruvate-lyase (carboxylating), EC 2.2.1.6
   2-Oxobutyrate + 2-Hydroxyethyl-ThPP <-> 2-Aceto-2-hydroxybutanoate + TPP  (cytosol)
   Genes: actt:DDD63_08725 or actt:DDD63_08730

10. (S)-2-Acetolactate pyruvate-lyase (carboxylating), EC 2.2.1.6
   2-Hydroxyethyl-ThPP + Pyruvate <-> TPP + (2S)-2-hydroxy-2-methyl-3-oxobutanoate  (cytosol)
   Genes: actt:DDD63_08725 or actt:DDD63_08730

11. 2-Acetolactate pyruvate-lyase (carboxylating), EC 2.2.1.6
   Pyruvate + 2-Hydroxyethyl-ThPP <-> TPP + ALCTT  (cytosol)
   Genes: actt:DDD63_08725 or actt:DDD63_08730

12. 6-Phospho-Beta-D-Glucosyl-(1->4)-D-Glucose 6-Phosphoglucohydrolase, EC 3.2.1.86
   cellobiose 6-phoshate + H2O <-> beta-D-Glucose + beta-D-Glucose 6-phosphate  (cytosol)
   Genes: dpm:FNV33_02190

13. 3'(2'),5'-BISPHOSPHATE-NUCLEOTIDASE-RXN, EC 3.1.3.7
   H2O + Adenosine 3-5-bisphosphate -> Phosphate + AMP  (cytosol)
   Genes: tbw:NCTC13354_01670 or pdh:B9T62_09705 or dal:Dalk_2742

14. rxn03282, EC 1.1.1.1
   5beta-Cholestane-3alpha,7alpha,26-triol + NAD <-> 3alpha,7alpha-Dihydroxy-5beta-cholestan-26-al + NADH + H+  (cytosol)
   Genes: ret:RHE_CH00460 or bll:BLJ_0603 or bde:BDP_1109

15. (FeFe)-hydrogenase, EC 1.12.7.2, 1.12.99.-
   2 H+ + 2 Reducedferredoxin <-> H2 + 2 Oxidizedferredoxin  (cytosol)
   Genes: cpo:COPRO5265_0933 or thg:TCELL_1277 or bih:BIP78_0246

16. E 4 Hydroxy 3 Methylbut 2 En 1 Yl Diphosphate Oxidized Ferredoxin Oxidoreductase Hydrating
   10 H+ + 5 2-C-methyl-D-erythritol2-4-cyclodiphosphate + 2 Reducedferredoxin <-> 5 H2O + 5 1-Hydroxy-2-methyl-2-butenyl 4-diphosphate + 2 Oxidizedferredoxin  (cytosol)

17. rxn41598_c, EC 1.18.6.2
   40 H2O + 40 ATP + N2 + 12 Reduced-ferredoxins <-> 40 ADP + 40 Phosphate + 2 NH3 + 26 H+ + 3 H2 + 12 Oxidized-ferredoxins  (cytosol)

18. NADH:(quinone-acceptor) oxidoreductase, EC 1.6.5.2
   Vitamin K + NADH + H+ <-> Reduced Vitamin K + NAD  (cytosol)
   Genes: salu:DC74_7706 or dat:HRM2_16600 or ske:Sked_36580 or pact:CA264_10595 or asla:NCTC11923_00706

19. Nitrite:(acceptor) oxidoreductase, EC 1.7.99.4
   Nitrite + 2 Cytochrome c3+ + H2O <-> 2 Cytochrome c2+ + Nitrate + 3 H+  (cytosol)
   Genes: pacd:EGX94_06945 or pfre:RM25_2053 or mtu:Rv1736c or soo:FBF35_01055

20. Fructokinase, EC 2.7.1.1, 2.7.1.4
   ATP + D-Fructose <-> ADP + H+ + D-fructose-6-phosphate  (cytosol)
   Genes: actt:DDD63_02745 or actt:DDD63_08520

21. ATP:adenylylsulfate 3'-phosphotransferase, EC 2.7.1.25
   Adenylylselenate + ATP <-> 3'-Phosphoadenylylselenate + ADP + H+  (cytosol)
   Genes: brq:CIT40_27720 or rpa:RPA0753 or fer:FNB15_04195 or pcay:FRD00_13355 or pmob:HG718_01310

22. R05617_c
   14 Farnesylfarnesylgeraniol + 37 1-4-Dihydroxy-2-naphthoate <-> 47 2dmmq7 + 27 CO2 + 14 PPi + 135 H+  (cytosol)
   Genes: actt:DDD63_09550

23. 2-dehydro-L-idonate:NADP+ 5-oxidoreductase, EC 1.1.1.274
   2-Dehydro-D-galactonate + NADP <-> 2,5-diketo-D-gluconate + NADPH + H+  (cytosol)
   Genes: actt:DDD63_11575 or ssx:SACTE_5499

24. O3-Acetyl-L-serine acetate-lyase (adding hydrogen sulfide), EC 2.5.1.47, 2.5.1.49
   H2S2O3 + O-Acetyl-L-serine + trdrd <-> Sulfite + Acetate + H+ + L-Cysteine + trdox  (cytosol)
   Genes: pfla:Pflav_073950 or actt:DDD63_08330 or actt:DDD63_09910

25. O-Succinylhomoserine (Thiol)-Lyase, EC 2.5.1.48
   L-Cysteine + O-Succinyl-L-homoserine -> Cystathionine + Succinate + H+  (cytosol)
   Genes: cfi:Celf_2452 or avc:NCTC10951_02179

26. protoporphyrinogen oxidase (anaerobic), EC 1.3.3.4
   3 Fumarate + ProtoporphyrinogenIX <-> 3 Succinate + Protoporphyrin  (cytosol)

27. Acyl-CoA:methylmalonyl-CoA C-acyltransferase (decarboxylating, oxoacyl- and enoyl-reducing), EC 2.3.1.111
   NADPH + 4 H+ + L-methylmalonyl-CoA + Acyl-CoA <-> Multi-methyl-branched acyl-CoA + H2O + NADP + CoA + CO2  (cytosol)
   Genes: fal:FRAAL1289

28. 4-(phosphonooxy)threonine:NAD oxidoreductase, EC 1.1.1.262
   NAD + 4-(Phosphonooxy)-threonine -> NADH + CO2 + 3-Amino-2-oxopropyl phosphate  (cytosol)
   Genes: rhj:HZY79_12550

29. tRNA-guanine:queuine tRNA-ribosyltransferase, EC 2.4.2.29
   Base Q + tRNA guanine <-> tRNA queuine + Guanine  (cytosol)
   Genes: actt:DDD63_11470

30. Geranylgeranyl Reductase
   NADPH + 5 H+ + Geranylgeranyl diphosphate <-> NADP + Phytyl diphosphate  (cytosol)
   Genes: meti:DK427_18055

31. Protein N6 Octanoyl Lysine Sulfur Sulfurtransferase
   2 S + Protein N6-(octanoyl)lysine + S-Adenosyl-L-methionine <-> L-Methionine + 5'-Deoxyadenosine + Protein N6-(lipoyl)lysine + H+  (cytosol)
   Genes: toy:FO059_12075

32. Udp Glucose Nad 6 Oxidoreductase
   UDP-glucose + H2O + NAD -> UDPglucuronate + NADH + 4 H+  (cytosol)
   Genes: actt:DDD63_03295

33. Dihydrolipoamide Dehydrogenase, EC 1.8.1.4
   NAD + Dihydrolipoamide <-> NADH + H+ + Lipoamide  (cytosol)
   Genes: actt:DDD63_07005 or mhd:Marky_0707

34. PYRUVATEDECARB-RXN, EC 1.2.4.1
   Lipoamide + Pyruvate + H+ -> CO2 + S-Acetyldihydrolipoamide  (cytosol)
   Genes: actt:DDD63_07125

35. ATP:N-acetyl-D-glucosamine 1-phosphotransferase, EC 2.7.1.162
   N-Acetyl-beta-D-glucosamine + ATP <-> 2-acetamido-2-deoxy-1-O-phosphonato-alpha-D-glucopyranose + ADP + H+  (cytosol)
   Genes: pacd:EGX94_02510 or mro:MROS_1678

36. Purine-Nucleoside:Phosphate Ribosyltransferase, EC 2.4.2.1
   Purine + Ribose 1-phosphate -> Nebularine + Phosphate  (cytosol)
   Genes: ahe:Arch_1262 or actt:DDD63_05385

37. Methanol Hydrogen Peroxide Oxidoreductase, EC 1.11.1.21, 1.11.1.6, 1.11.1.7
   Methanol + H2O2 -> Formaldehyde + 2 H2O  (cytosol)
   Genes: rsa:RSal33209_0845

38. (3R)-3-hydroxyacyl-CoA hydro-lyase, EC 4.2.1.119
   (R)-3-Hydroxyacyl-CoA <-> H2O + trans-2-Enoyl-CoA  (cytosol)
   Genes: pcay:FRD00_09620

39. CTP:tRNA cytidylyltransferase, EC 2.7.7.72
   tRNA with a 3' cytidine + CTP <-> tRNA with a 3' CC + PPi + H+  (cytosol)
   Genes: chu:CHU_2535

40. ATP:tRNA adenylyltransferase, EC 2.7.7.72
   tRNA with a 3' CC + ATP <-> tRNA with a 3' CCA end + PPi + H+  (cytosol)
   Genes: chu:CHU_2535

41. dTDPglucose 4-epimerase, EC 5.1.3.2
   dTDPglucose <-> dTDP-galactose  (cytosol)
   Genes: taz:TREAZ_1406

42. Dolichyl-phosphate-D-mannose:protein O-D-mannosyltransferase, EC 2.4.1.109
   Protein serine + Dolichyl phosphate D-mannose <-> O-D-Mannosylprotein + H+ + Dolichyl phosphate  (cytosol)
   Genes: actt:DDD63_02380

43. biotin carboxylase, EC 6.3.4.14
   ATP + H2CO3 + Holo-[carboxylase] <-> Carboxybiotin-carboxyl-carrier protein + ADP + Phosphate + H+  (cytosol)
   Genes: asg:FB03_03390

44. Atp:L-Selenomethione S-Adenosyltransferase, EC 2.5.1.6
   H2O + ATP + Selenomethionine <-> Se-Adenosylselenomethionine + Phosphate + PPi + H+  (cytosol)
   Genes: actt:DDD63_06065

45. diacylglycerol kinase (n-C16:0), EC 2.7.1.107
   1,2-Diacyl-sn-glycerol dihexadecanoyl + ATP <-> 1,2-dihexadecanoyl-sn-glycerol 3-phosphate + ADP  (cytosol)

46. Phospholipase A1 (phosphatidate, n-C16:0) (periplasm), EC 3.1.1.32
   H2O + 1,2-dihexadecanoyl-sn-glycerol 3-phosphate <-> 2-hexadecanoyl-sn-glycerol 3-phosphate + H+ + Palmitate  (cytosol)

47. Lysophospholipase L2 (2-acylglycerophosphotidate, n-C16:0), EC 3.1.1.5
   H2O + 2-hexadecanoyl-sn-glycerol 3-phosphate <-> 2 H+ + Glycerol-3-phosphate + Palmitate  (cytosol)

48. Lysophospholipase L2 (2-acylglycerophosphotidate, n-C18:0), EC 3.1.1.5
   H2O + 2-octadecanoyl-sn-glycerol 3-phosphate <-> 2 H+ + Glycerol-3-phosphate + ocdca  (cytosol)

49. Phosphatidylglycerol synthase (n-C14:0), EC 2.7.8.5
   CDP-1,2-ditetradecanoylglycerol + Glycerol-3-phosphate <-> CMP + Phosphatidylglycerophosphate ditetradecanoyl  (cytosol)

50. Lipid composition
   0.005 Phosphatidylglycerophosphate ditetradecanoyl + 0.005 Phosphatidylglycerophosphate dihexadecanoyl + 0.005 Phosphatidylglycerol dioctadecanoyl + 0.005 Diglucosyl-1,2 dipalmitoylglycerol + 0.005 Monoglucosyl-1,2 dipalmitoylglycerol + 0.005 Diglucosyl-1,2 dimyristoylglycerol + 0.005 Monoglucosyl-1,2 dimyristoylglycerol -> Lipid  (cytosol)

51. Lysophospholipase L2 (2-acylglycerophosphotidate, n-C14:0), EC 3.1.1.5
   H2O + 2-tetradecanoyl-sn-glycerol 3-phosphate <-> 2 H+ + Glycerol-3-phosphate + Myristic acid  (cytosol)

52. Phosphatidylglycerol synthase (n-C16:0), EC 2.7.8.5
   CDP-1,2-dihexadecanoylglycerol + Glycerol-3-phosphate <-> CMP + Phosphatidylglycerophosphate dihexadecanoyl  (cytosol)

53. Phospholipase A1 (phosphatidate, n-C14:0) (periplasm), EC 3.1.1.32
   H2O + 1,2-ditetradecanoyl-sn-glycerol 3-phosphate <-> Myristic acid + 2-tetradecanoyl-sn-glycerol 3-phosphate + H+  (cytosol)

54. Phospholipase A1 (phosphatidate, n-C18:0) (periplasm), EC 3.1.1.32
   1,2-dioctadecanoyl-sn-glycerol 3-phosphate + H2O <-> ocdca + 2-octadecanoyl-sn-glycerol 3-phosphate + H+  (cytosol)

55. CDP-Diacylglycerol pyrophostatase (n-C16:0), EC 3.6.1.26
   CDP-1,2-dihexadecanoylglycerol + H2O <-> CMP + H+ + 1,2-dihexadecanoyl-sn-glycerol 3-phosphate  (cytosol)

56. para-aminobenzoate synthetase component II
   L-Glutamine + Chorismate -> Pyruvate + L-Glutamate + H+ + ABEE  (cytosol)

57. Cofactor Pool
   0.005 Mn2+ + 0.005 Na+ + 0.005 Ca2+ + 0.005 K+ + 0.005 BIOT + 0.005 PAN + 0.005 Pyridoxol + 0.005 Folate + 0.005 Nicotinamide + 0.005 ABEE + 0.005 Riboflavin + 0.005 Thiamin + 0.005 Co2+ + 0.005 Mg + 0.005 Fe2+ + 0.005 Cl- + 0.005 Acetyl-CoA + 0.0005 CoA + 0.0005 FAD + 0.005 NAD + 0.005 NADH + 0.005 NADP + 0.005 NADPH + 0.005 ATP + 0.005 ADP + 0.5 Phosphate + 0.005 PPi + 0.005 GTP + 0.005 GDP -> Cofactor Pool  (cytosol)

58. Sodium Pump, EC 3.6.3.9, 7.2.2.l
   H2O [extracellular] + 2 K+ [extracellular] + ATP [cytosol] + 3 Na+ [extracellular] <-> ADP [cytosol] + Phosphate [cytosol] + H+ [cytosol] + 2 K+ [cytosol] + 3 Na+ [cytosol]

59. RNA transcription
   0.5 CTP + 0.5 UTP + 2 ATP + 0.5 GTP + H2O -> RNA transcription + 2 ADP + 2 Phosphate + PPi  (cytosol)

60. rxn40643_c, EC 1.14.14.47
   3 Reduced-flavodoxins + 4 O2 + 2 L-Arginine + 4 H+ <-> 3 Oxidized-flavodoxins + 4 H2O + 2 Citrulline + 2 NO  (cytosol)

61. diacylglycerol kinase (n-C14:0), EC 2.7.1.107
   1,2-Diacyl-sn-glycerol ditetradecanoyl + ATP <-> 1,2-ditetradecanoyl-sn-glycerol 3-phosphate + ADP  (cytosol)

62. CDP-Diacylglycerol pyrophostatase (n-C14:0), EC 3.6.1.26
   CDP-1,2-ditetradecanoylglycerol + H2O <-> CMP + H+ + 1,2-ditetradecanoyl-sn-glycerol 3-phosphate  (cytosol)

63. myristoyl-UDP-glucosyltransferase (monoglucosyl)
   UDP-glucose + 1,2-Diacyl-sn-glycerol ditetradecanoyl <-> UDP + Monoglucosyl-1,2 dimyristoylglycerol  (cytosol)

64. myristoyl-UDP-glucosyltransferase (diglucosyl)
   Monoglucosyl-1,2 dimyristoylglycerol + UDP-glucose <-> Diglucosyl-1,2 dimyristoylglycerol + UDP  (cytosol)

65. Fatty acid oxidation (n-C16:0)
   7 NADH + PPi + AMP + 8 Acetyl-CoA + 8 H+ + 7 FADH2 -> 7 H2O + ATP + 7 NAD + 8 CoA + 7 FAD + Palmitate  (cytosol)

66. Fatty acid oxidation (octadecanoate)
   8 NADH + PPi + AMP + 9 Acetyl-CoA + 9 H+ + 8 FADH2 -> 8 H2O + ATP + 8 NAD + 9 CoA + 8 FAD + ocdca  (cytosol)

67. Fatty acid oxidation (tetradecanoate)
   6 NADH + PPi + AMP + 7 Acetyl-CoA + 7 H+ + 6 FADH2 -> 6 H2O + ATP + 6 NAD + 7 CoA + 6 FAD + Myristic acid  (cytosol)

68. palmitoyl-UDP-glucosyltransferase (monoglucosyl)
   UDP-glucose + 1,2-Diacyl-sn-glycerol dihexadecanoyl <-> UDP + Monoglucosyl-1,2 dipalmitoylglycerol  (cytosol)

69. palmitoyl-UDP-glucosyltransferase (diglucosyl)
   UDP-glucose + Monoglucosyl-1,2 dipalmitoylglycerol <-> UDP + Diglucosyl-1,2 dipalmitoylglycerol  (cytosol)

70. DNA replication
   dATP + 0.5 dCTP + TTP + 0.5 dGTP + 4 ATP + H2O -> DNA replication + 4 ADP + 4 Phosphate + PPi  (cytosol)

71. Cyanoglycoside glucohydrolase, EC 3.2.1.21
   Cyanoglycoside + H2O <-> Cyanohydrin + D-Glucose  (cytosol)
   Genes: noa:BKM31_32915 or lxy:O159_27230

72. B-Galactosidase, EC 3.2.1.108, 3.2.1.23
   Galactose + D-Glucose -> LACT + H2O  (cytosol)
   Genes: bln:Blon_2334 or tte:TTE0061

73. UDPglucose:(S)-4-hydroxymandelonitrile beta-D-glucosyltransferase, EC 2.4.1.178, 2.4.1.63, 2.4.1.85
   UDP-glucose + Cyanohydrin <-> Cyanoglycoside + UDP  (cytosol)

74. cardiolipin hydrolase (periplasm, n-C18:0)
   cardiolipin tetraoctadecanoyl + H2O <-> 1,2-dioctadecanoyl-sn-glycerol 3-phosphate + Phosphatidylglycerol dioctadecanoyl  (cytosol)

75. cardiolipin synthase (periplasmic, n-C18:0)
   2 Phosphatidylglycerol dioctadecanoyl <-> Glycerol + cardiolipin tetraoctadecanoyl  (cytosol)